Pathway: Terpenoid backbone biosynthesis - Mycobacterium lacus
KEGG pathway mlj00900
Organism: Mycobacterium lacus (Prokaryotes > Bacteria > Actinomycetota > Mycobacterium)
Derived from the reference map by orthology, which does not show that the pathway is active here.
Class: Metabolism > Metabolism of terpenoids and polyketides

Terpenoids, also known as isoprenoids, are a large class of natural products consisting of isoprene (C5) units. There are two biosynthetic pathways, the mevalonate pathway and the non-mevalonate pathway or the MEP/DOXP pathway, for the terpenoid building blocks: isopentenyl diphosphate (IPP) and dimethylallyl diphosphate (DMAPP). The action of prenyltransferases then generates higher-order building blocks: geranyl diphosphate (GPP), farsenyl diphosphate (FPP), and geranylgeranyl diphosphate (GGPP), which are the precursors of monoterpenoids (C10), sesquiterpenoids (C15), and diterpenoids (C20), respectively. Condensation of these building blocks gives rise to the precursors of sterols (C30) and carotenoids (C40). The MEP/DOXP pathway is absent in higher animals and fungi, but in green plants the MEP/DOXP and mevalonate pathways co-exist in separate cellular compartments. The MEP/DOXP pathway, operating in the plastids, is responsible for the formation of essential oil monoterpenes and linalyl acetate, some sesquiterpenes, diterpenes, and carotenoids and phytol. The mevalonate pathway, operating in the cytosol, gives rise to triterpenes, sterols, and most sesquiterpenes.

C5 isoprenoid biosynthesis, non-mevalonate pathway (module M00096, complete in this genome):
1) D-Glyceraldehyde 3-phosphate + Pyruvate <=> 1-Deoxy-D-xylulose 5-phosphate. Pyruvate + D-Glyceraldehyde 3-phosphate <=> 1-Deoxy-D-xylulose 5-phosphate + CO2 (R05636, EC 2.2.1.7). Catalysed by 1-deoxy-D-xylulose-5-phosphate synthase: dxs (MLAC_26150), dxs2 (MLAC_34870).
2) 1-Deoxy-D-xylulose 5-phosphate => 2-C-Methyl-D-erythritol 4-phosphate. 2-C-Methyl-D-erythritol 4-phosphate + NADP+ <=> 1-Deoxy-D-xylulose 5-phosphate + NADPH + H+ (R05688, EC 1.1.1.267). Catalysed by 1-deoxy-D-xylulose-5-phosphate reductoisomerase: dxr (MLAC_28040).
3) 2-C-Methyl-D-erythritol 4-phosphate => 4-(Cytidine 5'-diphospho)-2-C-methyl-D-erythritol. 2-C-Methyl-D-erythritol 4-phosphate + CTP <=> 4-(Cytidine 5'-diphospho)-2-C-methyl-D-erythritol + Diphosphate (R05633, EC 2.7.7.60). Catalysed by 2-C-methyl-D-erythritol 4-phosphate cytidylyltransferase: ispD (MLAC_47090).
4) 4-(Cytidine 5'-diphospho)-2-C-methyl-D-erythritol => 2-Phospho-4-(cytidine 5'-diphospho)-2-C-methyl-D-erythritol. 4-(Cytidine 5'-diphospho)-2-C-methyl-D-erythritol + ATP <=> 2-Phospho-4-(cytidine 5'-diphospho)-2-C-methyl-D-erythritol + ADP (R05634, EC 2.7.1.148). Catalysed by 4-diphosphocytidyl-2-C-methyl-D-erythritol kinase: ispE (MLAC_31450).
5) 2-Phospho-4-(cytidine 5'-diphospho)-2-C-methyl-D-erythritol => 2-C-Methyl-D-erythritol 2,4-cyclodiphosphate. 2-Phospho-4-(cytidine 5'-diphospho)-2-C-methyl-D-erythritol <=> 2-C-Methyl-D-erythritol 2,4-cyclodiphosphate + CMP (R05637, EC 4.6.1.12). Catalysed by 2-C-methyl-D-erythritol 2,4-cyclodiphosphate synthase: ispF (MLAC_47100).
6) 2-C-Methyl-D-erythritol 2,4-cyclodiphosphate => 1-Hydroxy-2-methyl-2-butenyl 4-diphosphate. 2-C-Methyl-D-erythritol 2,4-cyclodiphosphate + 2 Reduced ferredoxin <=> 1-Hydroxy-2-methyl-2-butenyl 4-diphosphate + H2O + 2 Oxidized ferredoxin (R08689, EC 1.17.7.1). Catalysed by (E)-4-hydroxy-3-methylbut-2-enyl-diphosphate synthase: ispG (MLAC_28020). Alternatively: 1-Hydroxy-2-methyl-2-butenyl 4-diphosphate + H2O + Oxidized flavodoxin <=> 2-C-Methyl-D-erythritol 2,4-cyclodiphosphate + Reduced flavodoxin (R10859, EC 1.17.7.3). Catalysed by (E)-4-hydroxy-3-methylbut-2-enyl-diphosphate synthase: ispG.
7) 1-Hydroxy-2-methyl-2-butenyl 4-diphosphate => Isopentenyl diphosphate. 1-Hydroxy-2-methyl-2-butenyl 4-diphosphate + 2 Reduced ferredoxin + 2 H+ <=> Isopentenyl diphosphate + 2 Oxidized ferredoxin + H2O (R05884, EC 1.17.7.4). Catalysed by 4-hydroxy-3-methylbut-2-en-1-yl diphosphate reductase: ispH1 (MLAC_06870), ispH2 (MLAC_34880).
8) Isopentenyl diphosphate <=> Dimethylallyl diphosphate (R01123, EC 5.3.3.2). Catalysed by isopentenyl-diphosphate Delta-isomerase: idi (MLAC_44390).

C10-C20 isoprenoid biosynthesis, bacteria (module M00364, complete in this genome):
1) Dimethylallyl diphosphate + Isopentenyl diphosphate => Geranyl diphosphate. Dimethylallyl diphosphate + Isopentenyl diphosphate <=> Diphosphate + Geranyl diphosphate (R01658, EC 2.5.1.1). Catalysed by geranylgeranyl diphosphate synthase, type I: idsA2 (MLAC_21800), idsB (MLAC_34890).
2) Geranyl diphosphate + Isopentenyl diphosphate => trans,trans-Farnesyl diphosphate. Geranyl diphosphate + Isopentenyl diphosphate <=> Diphosphate + trans,trans-Farnesyl diphosphate (R02003, EC 2.5.1.10). Catalysed by geranylgeranyl diphosphate synthase, type I: idsA2, idsB.
3) trans,trans-Farnesyl diphosphate + Isopentenyl diphosphate => Geranylgeranyl diphosphate. trans,trans-Farnesyl diphosphate + Isopentenyl diphosphate <=> Diphosphate + Geranylgeranyl diphosphate (R02061, EC 2.5.1.29). Catalysed by geranylgeranyl diphosphate synthase, type I: idsA2, idsB.

Further reactions:
  Acetyl-CoA <=> Acetoacetyl-CoA. 2 Acetyl-CoA <=> CoA + Acetoacetyl-CoA (R00238, EC 2.3.1.9). Catalysed by acetyl-CoA C-acetyltransferase: ltp3_1 (MLAC_00200), fadA (MLAC_03420), MLAC_04090, fadA3 (MLAC_06350), fadA4 (MLAC_09900), MLAC_10170, MLAC_18100, fadA2 (MLAC_39440), fadA6 (MLAC_47520), fadA5 (MLAC_47620), ltp3_2 (MLAC_47920).
  trans-Anhydromevalonate 5-phosphate => Isopentenyl phosphate. trans-Anhydromevalonate 5-phosphate <=> Isopentenyl phosphate + CO2 (R12895, EC 4.1.1.126). Catalysed by flavin prenyltransferase: MLAC_05420.
  Geranyl diphosphate + Isopentenyl diphosphate => 2-cis,6-trans-Farnesyl diphosphate. Geranyl diphosphate + Isopentenyl diphosphate <=> 2-cis,6-trans-Farnesyl diphosphate + Diphosphate (R08528, EC 2.5.1.68). Catalysed by short-chain Z-isoprenyl diphosphate synthase: MLAC_06470.
  2-cis,6-trans-Farnesyl diphosphate => trans,octacis-Decaprenyl diphosphate. 2-cis,6-trans-Farnesyl diphosphate + 7 Isopentenyl diphosphate <=> trans,octacis-Decaprenyl diphosphate + 7 Diphosphate (R09244, EC 2.5.1.86). Catalysed by trans,polycis-decaprenyl diphosphate synthase: uppS (MLAC_24280).
  1-Hydroxy-2-methyl-2-butenyl 4-diphosphate => Dimethylallyl diphosphate. Dimethylallyl diphosphate + 2 Oxidized ferredoxin + H2O <=> 1-Hydroxy-2-methyl-2-butenyl 4-diphosphate + 2 Reduced ferredoxin + 2 H+ (R08210, EC 1.17.7.4). Catalysed by 4-hydroxy-3-methylbut-2-en-1-yl diphosphate reductase: ispH1, ispH2.

Compounds on the reference map, across all species:
Pyruvate; Acetyl-CoA; D-Glyceraldehyde 3-phosphate; Isopentenyl diphosphate; Dimethylallyl diphosphate; Acetoacetyl-CoA; Geranyl diphosphate; Geranylgeranyl diphosphate; (S)-3-Hydroxy-3-methylglutaryl-CoA; (R)-Mevalonate; trans,trans-Farnesyl diphosphate; (R)-5-Phosphomevalonate; (2E,6E)-Farnesol; (R)-5-Diphosphomevalonate; all-trans-Hexaprenyl diphosphate; cis-1,4-Polyisoprene; 2-trans,6-trans-Farnesal; all-trans-Nonaprenyl diphosphate; all-trans-Octaprenyl diphosphate; all-trans-Heptaprenyl diphosphate; Protein C-terminal S-farnesyl-L-cysteine; di-trans,poly-cis-Undecaprenyl diphosphate; Protein C-terminal S-farnesyl-L-cysteine methyl ester; Phytyl diphosphate; ditrans,polycis-Polyprenyl diphosphate; Polyprenol; 2-C-Methyl-D-erythritol 4-phosphate; 4-(Cytidine 5'-diphospho)-2-C-methyl-D-erythritol; 2-Phospho-4-(cytidine 5'-diphospho)-2-C-methyl-D-erythritol; 1-Deoxy-D-xylulose 5-phosphate; 2-C-Methyl-D-erythritol 2,4-cyclodiphosphate; 1-Hydroxy-2-methyl-2-butenyl 4-diphosphate; Isoprene; 2-cis,6-trans-Farnesyl diphosphate; all-trans-Decaprenyl diphosphate; trans,octacis-Decaprenyl diphosphate; Farnesylcysteine; 2-cis,6-cis-Farnesyl diphosphate; tritrans,heptacis-Undecaprenyl diphosphate; trans,polycis-Polyprenyl diphosphate; S-Farnesyl protein; trans,trans-Farnesyl phosphate; Isopentenyl phosphate; (R)-Mevalonate 3-phosphate; (R)-Mevalonate 3,5-bisphosphate; trans-Anhydromevalonate 5-phosphate

Modules complete in this genome:
  C10-C20 isoprenoid biosynthesis, bacteria (M00364)
  C10-C20 isoprenoid biosynthesis, archaea (M00365)
  C5 isoprenoid biosynthesis, non-mevalonate pathway (M00096)

Related pathways:
  Glycolysis / Gluconeogenesis; Steroid biosynthesis; Ubiquinone and other terpenoid-quinone biosynthesis; Cysteine and methionine metabolism; Carotenoid biosynthesis
